MapMan bin: Protein modification > phosphorylation > STE protein kinase superfamily > protein kinase (MAP3K-MEKK)
Species: Vanilla planifolia
Database: MapMan bin assignment (PLAZA 5.0)
Identifier: 18.4.2.2
Parent bin: Protein modification > phosphorylation > STE protein kinase superfamily

Genes assigned to this bin (13):
- HPP92_001119
- HPP92_002094
- HPP92_002185
- HPP92_003915
- HPP92_005295
- HPP92_009283
- HPP92_011413
- HPP92_012031
- HPP92_019608
- HPP92_024517
- HPP92_027202
- HPP92_027699
- HPP92_027707
